16bestgem Dictyota dichotoma MALE: arsenate detoxification I
Organism: Dictyota dichotoma
3 reactions and 6 genes.

1. ATPase-coupled arsenite transmembrane transporter (RXN-22366)
   ATP [cytosol] + an arsenite-[ArsD arsenite metallochaperone] complex [cytosol] + 4 H2O [cytosol] -> ADP [cytosol] + phosphate [cytosol] + arsenous acid [extracellular] + an [ArsD arsenite metallochaperone] [cytosol] + H+ [cytosol]
   Genes: (D_dichotoma_M_contig1047_469_1) or (D_dichotoma_M_contig2309_7814_1) or (D_dichotoma_M_contig259_8914_1)

2. arsenate reductase (glutaredoxin) (RXN-982)
   arsenate + glutathione + a reduced glutaredoxin + 2 H+ -> arsenous acid + a [glutaredoxin]-glutathione disulfide + H2O  (cytosol)
   Genes: (D_dichotoma_M_contig1726_4917_1) or (D_dichotoma_M_contig852_19313_1) or (D_dichotoma_M_contig18_5293_1)

3. RXN-21019
   arsenous acid + 3 glutathione -> arsenic triglutathione + 3 H2O  (cytosol)

Genes: D_dichotoma_M_contig1047_469_1, D_dichotoma_M_contig2309_7814_1, D_dichotoma_M_contig259_8914_1, D_dichotoma_M_contig1726_4917_1, D_dichotoma_M_contig852_19313_1, D_dichotoma_M_contig18_5293_1